Glycolysis in Butyrivibrio proteoclasticus B316

Class: Carbohydrate degradation. Proteins placed by automatic annotation (unreviewed entries).

Sub-pathway: D-glyceraldehyde 3-phosphate and glycerone phosphate from D-glucose
Step 2 of 4: glucose-6-phosphate isomerase (EC 5.3.1.9). Genes: gpi (bpr_I0035, E0S2G4)
  alpha-D-glucose 6-phosphate = beta-D-fructose 6-phosphate [RHEA:11816]
Step 3 of 4: diphosphate--fructose-6-phosphate 1-phosphotransferase (EC 2.7.1.90). Genes: pfkA3 (bpr_I2648, E0RYC3), pfkA2 (bpr_I1068, E0S1Y4)
  beta-D-fructose 6-phosphate + diphosphate = beta-D-fructose 1,6-bisphosphate + phosphate + H(+) [RHEA:13613]
Step 3 of 4: 6-phosphofructokinase (EC 2.7.1.11). Genes: pfkA1 (bpr_I0224, E0RXD5), pfkA4 (bpr_I2767, E0RZT3)
  beta-D-fructose 6-phosphate + ATP = beta-D-fructose 1,6-bisphosphate + ADP + H(+) [RHEA:16109]

Sub-pathway: D-glyceraldehyde 3-phosphate from glycerone phosphate
Step 1 of 1: triose-phosphate isomerase (EC 5.3.1.1). Genes: tpiA (bpr_I2048, E0RYT7)
  D-glyceraldehyde 3-phosphate = dihydroxyacetone phosphate [RHEA:18585]

Sub-pathway: pyruvate from D-glyceraldehyde 3-phosphate
Step 2 of 5: phosphoglycerate kinase (EC 2.7.2.3). Genes: pgk (bpr_I2049, E0RYT8)
  (2R)-3-phosphoglycerate + ATP = (2R)-3-phospho-glyceroyl phosphate + ADP [RHEA:14801]
Step 3 of 5: phosphoglycerate mutase (2,3-diphosphoglycerate-dependent) (EC 5.4.2.11); phosphoglycerate mutase (2,3-diphosphoglycerate-independent) (EC 5.4.2.12). Genes: gpmA (bpr_I1294, E0RUJ1)
  (2R)-2-phosphoglycerate = (2R)-3-phosphoglycerate [RHEA:15901]
Step 5 of 5: pyruvate kinase (EC 2.7.1.40). Genes: pykA (bpr_I0083, E0RUE4)
  pyruvate + ATP = phosphoenolpyruvate + ADP + H(+) [RHEA:18157]
